# ErbB signaling pathway - Pempheris klunzingeri
KEGG pathway pklu04012
Organism: Pempheris klunzingeri (Eukaryotes > Animals > Fishes > other Teleostei)
The steps and any description are KEGG's general ones. This genome's genes are matched to them by orthology.
Only part of this genome's gene assignments is listed here.
Class: Environmental Information Processing > Signal transduction

[Interactions and regulation (reference wiring, genes placed by orthology)]
  egf activates egfra/139220929 [EGFR].
  egfra/139220929 [EGFR] activates plcg1/plcg2/139202364 [PLCG1], crk/crkl/139213216 [CRK] and shc1 group (shc1, shc2, shc3, 139204759 [SHC4]) by phosphorylation.
  egfra/139220929 [EGFR] activates src/139208610 [SRC] and grb2b.
  plcg1/plcg2/139202364 [PLCG1] is linked to 139220386 [CAMK2] via D-myo-Inositol 1,4,5-trisphosphate.
  plcg1/plcg2/139202364 [PLCG1] is linked to prkcab/prkcaa/prkcg via Diacylglycerol.
  src/139208610 [SRC] activates ptk2aa/139205535 [PTK2] by phosphorylation.
  crk/crkl/139213216 [CRK] activates abl1/abl2.
  shc1 group activates grb2b.
  grb2b activates sos2/139198655 [SOS].
  sos2/139198655 [SOS] activates kras/139200989 [HRAS]/139216179 [KRAS].
  kras/139200989 [HRAS]/139216179 [KRAS] activates braf/raf1a/araf.
  braf/raf1a/araf activates map2k1/map2k2a/map2k2b by phosphorylation.
  map2k1/map2k2a/map2k2b activates mapk1/mapk3 by phosphorylation.
  mapk1/mapk3 activates myca/139214396 [MYC] and elk1 by phosphorylation.
  grb2b activates gab1/139222824 [GAB1].
  gab1/139222824 [GAB1] activates pik3cb group (pik3cb, pik3ca, pik3cd, pik3r3b, pik3r2, pik3r1, 139213969 [PIK3CA_B_D], 139222504 [PIK3CA_B_D], 139202719 [PIK3R1_2_3], 139204217 [PIK3R1_2_3], 139214215 [PIK3R1_2_3]).
  pik3cb group is linked to akt2 group (akt2, akt1, akt3b, 139210504 [AKT], 139213539 [AKT]) via Phosphatidylinositol-3,4,5-trisphosphate.
  akt2 group activates mtor by phosphorylation.
  akt2 group inhibits badb, gsk3ba, cdkn1bb/cdkn1ba and cdkn1a/cdkn1d by phosphorylation.
  mtor activates rps6kb1b/rps6kb1a/139199466 [RPS6KB] by phosphorylation.
  egfra/139220929 [EGFR] activates plcg1/plcg2/139202364 [PLCG1], cbl/139213200 [CBL] and crk/crkl/139213216 [CRK] by phosphorylation.
  egfra/139220929 [EGFR] activates src/139208610 [SRC] and grb2b.
  hbegfa activates egfra/139220929 [EGFR].
  139204507 [EREG] activates egfra/139220929 [EGFR].
  erbb2 activates shc1 group by phosphorylation.
  erbb2 activates grb2b.
  pak2b group (pak2b, pak5, 139211499 [PAK2], 139212721 [PAK3]) acts indirectly on map2k4a/map2k4b/map2k7.
  map2k4a/map2k4b/map2k7 activates mapk9 group (mapk9, mapk8a, mapk10, mapk8b) by phosphorylation.
  mapk9 group activates jun/june/139214077 [JUN] and elk1 by phosphorylation.
  nrg2b/nrg2a activates erbb3a/erbb3b.
  erbb3a/erbb3b activates pik3cb group.
  The complex of erbb3a/erbb3b + erbb2 activates shc1 group by phosphorylation.
  The complex of erbb3a/erbb3b + erbb2 activates grb2b.
  erbb2 activates shc1 group by phosphorylation.
  erbb2 activates grb2b and pik3cb group.

[Genes]
  pik3cb (139199742): phosphatidylinositol-4,5-bisphosphate 3-kinase catalytic subunit alpha/beta/delta [K00922; EC 2.7.1.153]
  pik3ca (139202347): phosphatidylinositol-4,5-bisphosphate 3-kinase catalytic subunit alpha/beta/delta [K00922; EC 2.7.1.153]
  pik3cd (139209610): phosphatidylinositol-4,5-bisphosphate 3-kinase catalytic subunit alpha/beta/delta [K00922; EC 2.7.1.153]
  139213969: phosphatidylinositol-4,5-bisphosphate 3-kinase catalytic subunit alpha/beta/delta [K00922; EC 2.7.1.153]
  139222504: phosphatidylinositol-4,5-bisphosphate 3-kinase catalytic subunit alpha/beta/delta [K00922; EC 2.7.1.153]
  139202364: phosphatidylinositol phospholipase C, gamma-1 [K01116; EC 3.1.4.11]
  plcg1 (139209471): phosphatidylinositol phospholipase C, gamma-1 [K01116; EC 3.1.4.11]
  badb (139222857): Bcl-2-antagonist of cell death [K02158]
  pik3r3b (139202284): phosphoinositide-3-kinase regulatory subunit alpha/beta/delta [K02649]
  139202719: phosphoinositide-3-kinase regulatory subunit alpha/beta/delta [K02649]
  139204217: phosphoinositide-3-kinase regulatory subunit alpha/beta/delta [K02649]
  pik3r2 (139213949): phosphoinositide-3-kinase regulatory subunit alpha/beta/delta [K02649]
  139214215: phosphoinositide-3-kinase regulatory subunit alpha/beta/delta [K02649]
  pik3r1 (139218456): phosphoinositide-3-kinase regulatory subunit alpha/beta/delta [K02649]
  prkcab (139216198): classical protein kinase C alpha type [K02677; EC 2.7.11.13]
  prkcaa (139222487): classical protein kinase C alpha type [K02677; EC 2.7.11.13]
  139200989: GTPase HRas [K02833]
  gsk3ba (139208320): glycogen synthase kinase 3 beta [K03083; EC 2.7.11.26]
  139198655: son of sevenless [K03099]
  sos2 (139211739): son of sevenless [K03099]
  egf (139207445): epidermal growth factor [K04357]
  egfra (139213746): epidermal growth factor receptor [K04361; EC 2.7.10.1]
  139220929: epidermal growth factor receptor [K04361; EC 2.7.10.1]
  grb2b (139216946): growth factor receptor-bound protein 2 [K04364]
  braf (139221552): B-Raf proto-oncogene serine/threonine-protein kinase [K04365; EC 2.7.11.1]
  raf1a (139209385): RAF proto-oncogene serine/threonine-protein kinase [K04366; EC 2.7.11.1]
  map2k1 (139201351): mitogen-activated protein kinase kinase 1 [K04368; EC 2.7.12.2]
  map2k2a (139202489): mitogen-activated protein kinase kinase 2 [K04369; EC 2.7.12.2]
  map2k2b (139213821): mitogen-activated protein kinase kinase 2 [K04369; EC 2.7.12.2]
  mapk1 (139203381): mitogen-activated protein kinase 1/3 [K04371; EC 2.7.11.24]
  mapk3 (139217351): mitogen-activated protein kinase 1/3 [K04371; EC 2.7.11.24]
  elk1 (139209401): ETS domain-containing protein Elk-1 [K04375]
  139214396: Myc proto-oncogene protein [K04377]
  myca (139221354): Myc proto-oncogene protein [K04377]
  pak2b (139202588): p21-activated kinase 2 [K04410; EC 2.7.11.1]
  139211499: p21-activated kinase 2 [K04410; EC 2.7.11.1]
  map2k4a (139216558): mitogen-activated protein kinase kinase 4 [K04430; EC 2.7.12.2]
  map2k4b (139219511): mitogen-activated protein kinase kinase 4 [K04430; EC 2.7.12.2]
  map2k7 (139198633): mitogen-activated protein kinase kinase 7 [K04431; EC 2.7.12.2]
  crk (139200387): C-crk adapter molecule crk [K04438]
  139213216: C-crk adapter molecule crk [K04438]
  crkl (139219036): C-crk adapter molecule crk [K04438]
  mapk9 (139207696): mitogen-activated protein kinase 8/9/10 (c-Jun N-terminal kinase) [K04440; EC 2.7.11.24]
  mapk8a (139211044): mitogen-activated protein kinase 8/9/10 (c-Jun N-terminal kinase) [K04440; EC 2.7.11.24]
  mapk10 (139219048): mitogen-activated protein kinase 8/9/10 (c-Jun N-terminal kinase) [K04440; EC 2.7.11.24]
  mapk8b (139220395): mitogen-activated protein kinase 8/9/10 (c-Jun N-terminal kinase) [K04440; EC 2.7.11.24]
  jun (139202917): transcription factor AP-1 [K04448]
  139214077: transcription factor AP-1 [K04448]
  june (139219137): transcription factor AP-1 [K04448]
  akt2 (139200217): RAC serine/threonine-protein kinase [K04456; EC 2.7.11.1]
  139210504: RAC serine/threonine-protein kinase [K04456; EC 2.7.11.1]
  akt1 (139211620): RAC serine/threonine-protein kinase [K04456; EC 2.7.11.1]
  139213539: RAC serine/threonine-protein kinase [K04456; EC 2.7.11.1]
  akt3b (139224906): RAC serine/threonine-protein kinase [K04456; EC 2.7.11.1]
  139220386: calcium/calmodulin-dependent protein kinase type II subunit gamma-like isoform X1 [K04515; EC 2.7.11.17]
  139199466: ribosomal protein S6 kinase beta [K04688; EC 2.7.11.1]
  rps6kb1b (139199996): ribosomal protein S6 kinase beta [K04688; EC 2.7.11.1]
  rps6kb1a (139212942): ribosomal protein S6 kinase beta [K04688; EC 2.7.11.1]
  cbl (139199679): E3 ubiquitin-protein ligase CBL [K04707; EC 2.3.2.27]
  139213200: E3 ubiquitin-protein ligase CBL [K04707; EC 2.3.2.27]
  erbb2 (139219400): receptor tyrosine-protein kinase erbB-2 [K05083; EC 2.7.10.1]
  erbb3a (139207729): receptor tyrosine-protein kinase erbB-3 [K05084; EC 2.7.10.1]
  erbb3b (139210346): receptor tyrosine-protein kinase erbB-3 [K05084; EC 2.7.10.1]
  nrg2b (139207340): neuregulin 2 [K05456]
  nrg2a (139212981): neuregulin 2 [K05456]
  139211221: neuregulin 3 [K05457]
  nrg3b (139220277): neuregulin 3 [K05457]
  139208610: tyrosine-protein kinase Src [K05704; EC 2.7.10.2]
  src (139209383): tyrosine-protein kinase Src [K05704; EC 2.7.10.2]
  139205535: focal adhesion kinase 1 [K05725; EC 2.7.10.2]
  ptk2aa (139215661): focal adhesion kinase 1 [K05725; EC 2.7.10.2]
  139212721: p21-activated kinase 3 [K05733; EC 2.7.11.1]
  pak5 (139218307): p21-activated kinase 5 [K05736; EC 2.7.11.1]
  plcg2 (139201047): phosphatidylinositol phospholipase C, gamma-2 [K05859; EC 3.1.4.11]
  shc1 (139204742): SHC-transforming protein 1 [K06279]
  abl1 (139218554): abelson tyrosine-protein kinase 1 [K06619; EC 2.7.10.2]
  cdkn1bb (139201390): cyclin-dependent kinase inhibitor 1B [K06624]
  cdkn1ba (139221775): cyclin-dependent kinase inhibitor 1B [K06624]
  cdkn1a (139215310): cyclin-dependent kinase inhibitor 1A [K06625]
  cdkn1d (139221539): cyclin-dependent kinase inhibitor 1A [K06625]
  mtor (139209257): serine/threonine-protein kinase mTOR [K07203; EC 2.7.11.1]
  kras (139200885): GTPase KRas [K07827]
  139216179: GTPase KRas [K07827]
  hbegfa (139207438): heparin-binding EGF-like growth factor [K08523]
  araf (139203704): A-Raf proto-oncogene serine/threonine-protein kinase [K08845; EC 2.7.11.1]
  abl2 (139202308): abelson tyrosine-protein kinase 2 [K08887; EC 2.7.10.2]
  139222824: GRB2-associated-binding protein 1 [K09593]
  gab1 (139225655): GRB2-associated-binding protein 1 [K09593]
  139204507: epiregulin [K09784]
  shc2 (139202857): SHC-transforming protein 2 [K17447]
  shc3 (139219016): SHC-transforming protein 3 [K17448]
  139204759: SHC-transforming protein 4 [K17449]
  prkcg (139204736): classical protein kinase C gamma type [K19663; EC 2.7.11.13]
